Pathway: Selenocompound metabolism - Clostridium sp. AWRP
KEGG pathway clos00450
Organism: Clostridium sp. AWRP (Prokaryotes > Bacteria > Clostridia > Clostridium)
Genes are placed on KEGG's reference pathway by orthology. The organism may not use every step.
Class: Metabolism > Metabolism of other amino acids

## Reactions
* Hydrogen selenide => Selenophosphoric acid. ATP + Hydrogen selenide + H2O <=> AMP + Selenophosphoric acid + Orthophosphate (R03595, EC 2.7.9.3). Catalysed by selenide, water dikinase: selD (DMR38_03570).
* L-Seryl-tRNA(Sec) + Selenophosphoric acid => L-Selenocysteinyl-tRNA(Sec). L-Seryl-tRNA(Sec) + Selenophosphoric acid <=> L-Selenocysteinyl-tRNA(Sec) + Orthophosphate (R08219, EC 2.9.1.1). Catalysed by L-seryl-tRNA(Ser) seleniumtransferase: DMR38_03575.
* Selenate => Adenylyl selenate. ATP + Selenate <=> Diphosphate + Adenylyl selenate (R04929, EC 2.7.7.4). Catalysed by bifunctional enzyme CysN/CysC: cysC (DMR38_07570); sulfate adenylyltransferase subunit 2: cysD (DMR38_07565).
* Selenohomocysteine => L-Selenomethionine. Selenohomocysteine + 5-Methyltetrahydropteroyltri-L-glutamate <=> L-Selenomethionine + Tetrahydropteroyltri-L-glutamate (R09365, EC 2.1.1.13, 2.1.1.14). Catalysed by 5-methyltetrahydrofolate--homocysteine methyltransferase: DMR38_03165, DMR38_10525; 5-methyltetrahydropteroyltriglutamate--homocysteine methyltransferase: metE (DMR38_11635).
* L-Selenomethionine => Selenomethionyl-tRNA(Met). ATP + L-Selenomethionine + tRNA(Met) <=> AMP + Diphosphate + Selenomethionyl-tRNA(Met) (R04773, EC 6.1.1.10). Catalysed by methionyl-tRNA synthetase: metG (DMR38_00760).
* Selenate => Selenite. Selenite + H2O + Ferricytochrome c <=> Selenate + Ferrocytochrome c (R07229, EC 1.97.1.9). Catalysed by putative selenate reductase: ygfK (DMR38_12235).
* Selenite => Hydrogen selenide. Hydrogen selenide + 3 NADP+ + 3 H2O <=> Selenite + 3 NADPH + 5 H+ (R03596, EC 1.8.1.9). Catalysed by thioredoxin reductase (NADPH): DMR38_20075.
* Methylselenic acid => Methaneselenol. 2 NADPH + 2 H+ + Methylselenic acid <=> 2 NADP+ + 2 H2O + Methaneselenol (R09372, EC 1.8.1.9). Catalysed by thioredoxin reductase (NADPH): DMR38_20075.
